Organism: Bacteroides oleiciplenus YIT 12058. Proteins placed by automatic annotation (unreviewed entries).

Sub-pathway: L-homoserine from L-aspartate
Step 1 of 3: aspartate kinase (EC 2.7.2.4). Genes: HMPREF9447_04795 (K9DT36)
  L-aspartate + ATP = 4-phospho-L-aspartate + ADP [RHEA:23776]
Step 1 of 3: aspartate kinase (EC 2.7.2.4); homoserine dehydrogenase (EC 1.1.1.3). Genes: HMPREF9447_04487 (K9EH42)
  L-aspartate + ATP = 4-phospho-L-aspartate + ADP [RHEA:23776]
  L-homoserine + NAD(+) = L-aspartate 4-semialdehyde + NADH + H(+) [RHEA:15757]
  L-homoserine + NADP(+) = L-aspartate 4-semialdehyde + NADPH + H(+) [RHEA:15761]
Step 2 of 3: aspartate-semialdehyde dehydrogenase (EC 1.2.1.11). Genes: asd (HMPREF9447_01973, K9EN03)
  L-aspartate 4-semialdehyde + phosphate + NADP(+) = 4-phospho-L-aspartate + NADPH + H(+) [RHEA:24284]

Sub-pathway: L-methionine from L-homocysteine (MetH route)
Step 1 of 1: methionine synthase (EC 2.1.1.13). Genes: HMPREF9447_03779 (K9EIG5)
  (6S)-5-methyl-5,6,7,8-tetrahydrofolate + L-homocysteine = (6S)-5,6,7,8-tetrahydrofolate + L-methionine [RHEA:11172]

Sub-pathway: O-acetyl-L-homoserine from L-homoserine
Step 1 of 1: homoserine O-acetyltransferase (EC 2.3.1.31). Genes: metAA (HMPREF9447_04529, K9DYB2)
  L-homoserine + acetyl-CoA = O-acetyl-L-homoserine + CoA [RHEA:13701]

Pathway: L-methionine biosynthesis via de novo pathway (amino-acid biosynthesis) in Bacteroides oleiciplenus YIT 12058.
